Organism: Pan troglodytes

Ligands in cell-cell communication lists:
F11R: listed by ConnectomeDB2025; inferred from the human pair; PMID 25119047
JAM3: listed by ConnectomeDB2025; inferred from the human pair; PMID 24357068

Receptor: JAM2